One subsystem of KBase model GCF_000020065.1, a genome-scale metabolic model of Metamycoplasma arthritidis 158L3-1: 7 reactions and 4 genes.
The model file names no subsystems; reactions are grouped by the subsystem or pathway that their identifiers have in BiGG, VMH, KEGG or MetaCyc, so a group may be only a fragment of its pathway.

1. spermidine transport via ABC system, EC 3.6.3.31
   H2O [cytosol] + ATP [cytosol] + Spermidine [extracellular space] → ADP [cytosol] + Phosphate [cytosol] + H+ [cytosol] + Spermidine [cytosol]
   Genes: MARTH_RS02340 and MARTH_RS02335 and MARTH_RS02330

2. putrescine transport via ABC system, EC 3.6.3.31
   H2O [cytosol] + ATP [cytosol] + Putrescine [extracellular space] → ADP [cytosol] + Phosphate [cytosol] + H+ [cytosol] + Putrescine [cytosol]
   Genes: MARTH_RS02340 and MARTH_RS02335 and MARTH_RS02330

3. L-arabinose transport via ABC system
   H2O [cytosol] + ATP [cytosol] + L-Arabinose [extracellular space] → ADP [cytosol] + Phosphate [cytosol] + H+ [cytosol] + L-Arabinose [cytosol]
   Genes: MARTH_RS03125

4. Maltose-ABC transport, EC 3.6.3.18, 3.6.3.19, 3.A.1.1.-
   H2O [cytosol] + ATP [cytosol] + Maltose [extracellular space] → ADP [cytosol] + Phosphate [cytosol] + H+ [cytosol] + Maltose [cytosol]
   Genes: MARTH_RS03125

5. D-Glucose-ABC transport, EC 7.5.2.-
   H2O [cytosol] + ATP [cytosol] + D-Glucose [extracellular space] → ADP [cytosol] + Phosphate [cytosol] + D-Glucose [cytosol] + H+ [cytosol]
   Genes: MARTH_RS03125

6. D-glucose transport via PEP:Pyr PTS
   D-Glucose [extracellular space] + Phosphoenolpyruvate [cytosol] → Pyruvate [cytosol] + D-glucose-6-phosphate [cytosol]

7. manganese transport in via proton symport, EC 2.A.55.-.-
   Mn2+ [extracellular space] + H+ [extracellular space] → Mn2+ [cytosol] + H+ [cytosol]

Genes: MARTH_RS02340, MARTH_RS02335, MARTH_RS02330, MARTH_RS03125

Subsystem: Transport, Inner Membrane